# Oxidative phosphorylation - Acidithiobacillus caldus ATCC 51756
KEGG pathway acz00190
Organism: Acidithiobacillus caldus ATCC 51756 (Prokaryotes > Bacteria > other Pseudomonadota > Acidithiobacillus)
Derived from the reference map by orthology, which does not show that the pathway is active here.
Class: Metabolism > Energy metabolism

## Reactions
* Ubiquinone + NADH + H+ => Ubiquinol + NAD+. Ubiquinone + NADH + H+ + 4 H+ <=> Ubiquinol + NAD+ + 4 H+ (R11945, EC 7.1.1.2). Catalysed by NADH-quinone oxidoreductase subunit A: Acaty_c2382, Acaty_c2415; NADH-quinone oxidoreductase subunit B: Acaty_c2383, Acaty_c2416; NADH-quinone oxidoreductase subunit C: Acaty_c2384; NADH-quinone oxidoreductase subunit D: Acaty_c2385; NADH-quinone oxidoreductase subunit E: Acaty_c2386, Acaty_c2418; NADH-quinone oxidoreductase subunit F: Acaty_c2387, Acaty_c2419; NADH-quinone oxidoreductase subunit G: Acaty_c2388, Acaty_c2420; NADH-quinone oxidoreductase subunit H: Acaty_c2389, Acaty_c2421; NADH-quinone oxidoreductase subunit I: Acaty_c2390, Acaty_c2422; NADH-quinone oxidoreductase subunit J: Acaty_c2391, Acaty_c2423; NADH-quinone oxidoreductase subunit K: Acaty_c2392, Acaty_c2424; NADH-quinone oxidoreductase subunit L: Acaty_c2393, Acaty_c2425; NADH-quinone oxidoreductase subunit M: Acaty_c2394, Acaty_c2426; NADH-quinone oxidoreductase subunit N: Acaty_c2395, Acaty_c2427; NADH-quinone oxidoreductase subunit C/D: Acaty_c2417.

## Other genes on the map
* Acaty_1p0020: heme O synthase, protoheme IX farnesyltransferase COX10-CtaB [K02257; EC 2.5.1.141]
* Acaty_1p0022: cytochrome o ubiquinol oxidase subunit IV [K02300]
* Acaty_1p0023: cytochrome o ubiquinol oxidase subunit III [K02299]
* Acaty_1p0024: Cytochrome O ubiquinol oxidase subunit I [K02298; EC 7.1.1.3]
* Acaty_1p0025: Cytochrome O ubiquinol oxidase subunit II [K02297; EC 7.1.1.3]
* Acaty_c0026: F-type H+-transporting ATPase subunit a [K02108]
* Acaty_c0027: F-type H+-transporting ATPase subunit c [K02110]
* Acaty_c0028: F-type H+-transporting ATPase subunit b [K02109]
* Acaty_c0029: F-type H+-transporting ATPase subunit delta [K02113]
* Acaty_c0030: ATP synthase alpha chain [K02111; EC 7.1.2.2, 7.2.2.1]
* Acaty_c0031: F-type H+-transporting ATPase subunit gamma [K02115]
* Acaty_c0032: ATP synthase beta chain [K02112; EC 7.1.2.2, 7.2.2.1]
* Acaty_c0033: F-type H+-transporting ATPase subunit epsilon [K02114]
* Acaty_c0354: Inorganic pyrophosphatase [K01507; EC 3.6.1.1]
* Acaty_c0472: Cytochrome d ubiquinol oxidase subunit II [K00426; EC 7.1.1.7]
* Acaty_c0473: Cytochrome d ubiquinol oxidase subunit I [K00425; EC 7.1.1.7]
* Acaty_c0677: Cytochrome O ubiquinol oxidase subunit II [K02297; EC 7.1.1.3]
* Acaty_c0678: Cytochrome O ubiquinol oxidase subunit I [K02298; EC 7.1.1.3]
* Acaty_c0679: cytochrome o ubiquinol oxidase subunit III [K02299]
* Acaty_c0680: cytochrome o ubiquinol oxidase subunit IV [K02300]
* Acaty_c0682: Heme O synthase, protoheme IX farnesyltransferase COX10-CtaB [K02257; EC 2.5.1.141]
* Acaty_c0746: Cytochrome d ubiquinol oxidase subunit II [K00426; EC 7.1.1.7]
* Acaty_c0747: Cytochrome d ubiquinol oxidase subunit I [K00425; EC 7.1.1.7]
* Acaty_c0985: UDP-galactose-lipid carrier transferase [K22468; EC 2.7.4.34]
* Acaty_c1341: Cytochrome d ubiquinol oxidase subunit II [K00426; EC 7.1.1.7]
* Acaty_c1342: Cytochrome d ubiquinol oxidase subunit I [K00425; EC 7.1.1.7]
* Acaty_c1361: Cytochrome d ubiquinol oxidase subunit I [K00425; EC 7.1.1.7]
* Acaty_c1362: Cytochrome d ubiquinol oxidase subunit II [K00426; EC 7.1.1.7]
* Acaty_c1392: cytochrome c [K08738]
* Acaty_c1447: F-type H+-transporting ATPase subunit epsilon [K02114]
* Acaty_c1629: Inorganic pyrophosphatase [K01507; EC 3.6.1.1]
* Acaty_c1973: Polyphosphate kinase [K00937; EC 2.7.4.1]
* Acaty_c2015: Cytochrome d ubiquinol oxidase subunit II [K00426; EC 7.1.1.7]
* Acaty_c2016: Cytochrome d ubiquinol oxidase subunit I [K00425; EC 7.1.1.7]
* Acaty_c2061: cytochrome o ubiquinol oxidase subunit IV [K02300]
* Acaty_c2062: cytochrome o ubiquinol oxidase subunit III [K02299]
* Acaty_c2063: Cytochrome O ubiquinol oxidase subunit I [K02298; EC 7.1.1.3]
* Acaty_c2064: Cytochrome O ubiquinol oxidase subunit II [K02297; EC 7.1.1.3]
* Acaty_c2123: Cytochrome d ubiquinol oxidase subunit I [K00425; EC 7.1.1.7]
* Acaty_c2124: Cytochrome d ubiquinol oxidase subunit II [K00426; EC 7.1.1.7]
* Acaty_c2568: Lead, cadmium, zinc and mercury transporting ATPase [K01535; EC 7.1.2.1]

## Compounds on the reference map, across all species
H2O; ATP; NAD+; NADH; Oxygen; ADP; Orthophosphate; Diphosphate; Succinate; H+; Fumarate; Triphosphate

## Modules complete in this genome
* NADH:quinone oxidoreductase, prokaryotes (M00144)
* Cytochrome o ubiquinol oxidase (M00417)
* F-type ATPase, prokaryotes and chloroplasts (M00157)
